Gut microbiome atlas model msp_1332: Pyrimidine metabolism
Organism: unclassified Christensenellaceae-Catabacteriaceae (metagenomic species pangenome msp_1332)
34 reactions.
The model file names no subsystems; reactions are grouped by the subsystem or pathway that their identifiers have in BiGG, VMH, KEGG or MetaCyc, so a group may be only a fragment of its pathway.

1. Cytidine-5'-monophosphate phosphohydrolase (rxn00363), EC 3.1.3.5, 3.1.3.5
   H2O + CMP → Phosphate + H+ + Cytidine  (cytosol)

2. ATP:cytidine 5'-phosphotransferase (rxn00365), EC 2.7.1.48
   ATP + Cytidine → ADP + CMP  (cytosol)

3. UTP:cytidine 5'-phosphotransferase (rxn00368), EC 2.7.1.48
   UTP + Cytidine → UDP + CMP  (cytosol)

4. GTP:cytidine 5'-phosphotransferase (rxn00369), EC 2.7.1.48
   GTP + Cytidine → GDP + CMP  (cytosol)

5. ITP:cytidine 5'-phosphotransferase (rxn00707), EC 2.7.1.48
   ITP + Cytidine → CMP + IDP  (cytosol)

6. dGTP:cytidine 5'-phosphotransferase (rxn01510), EC 2.7.1.48
   dGTP + Cytidine → CMP + dGDP  (cytosol)

7. dUTP:cytidine 5'-phosphotransferase (rxn01706), EC 2.7.1.48
   dUTP + Cytidine → CMP + dUDP  (cytosol)

8. ATP:dTMP phosphotransferase (rxn01517), EC 2.7.4.4, 2.7.4.9
   ATP + dUMP ⇌ ADP + dUDP  (cytosol)

9. UTP:ammonia ligase(ADP-forming) (rxn00412), EC 6.3.4.2
   H2O + ATP + L-Glutamine + UTP → ADP + Phosphate + L-Glutamate + CTP + 2 H+  (cytosol)

10. Cytosine aminohydrolase (rxn00717), EC 3.5.4.1
   H2O + H+ + Cytosine → NH3 + Uracil  (cytosol)

11. UMP:pyrophosphate phosphoribosyltransferase (rxn00711), EC 2.4.2.9
   Uracil + PRPP → PPi + UMP  (cytosol)

12. ATP:nucleoside-phosphate phosphotransferase (rxn00119), EC 2.7.4.4, 2.7.4.14, 2.7.4.22, 2.7.4.-
   ATP + UMP ⇌ ADP + UDP  (cytosol)

13. Uridine 5'-monophosphate phosphohydrolase (rxn00708), EC 3.1.3.5, 3.1.3.5
   H2O + UMP → Phosphate + H+ + Uridine  (cytosol)

14. ATP:uridine 5'-phosphotransferase (rxn00709), EC 2.7.1.48
   ATP + Uridine → ADP + UMP  (cytosol)

15. UTP:uridine 5'-phosphotransferase (rxn00712), EC 2.7.1.48
   UTP + Uridine → UDP + UMP  (cytosol)

16. GTP:uridine 5'-phosphotransferase (rxn00713), EC 2.7.1.48
   GTP + Uridine → GDP + UMP  (cytosol)

17. ITP:uridine 5'-phosphotransferase (rxn00715), EC 2.7.1.48
   ITP + Uridine → IDP + UMP  (cytosol)

18. dGTP:uridine 5'-phosphotransferase (rxn01370), EC 2.7.1.48
   dGTP + Uridine → UMP + dGDP  (cytosol)

19. dUTP:uridine 5'-phosphotransferase (rxn01679), EC 2.7.1.48
   Uridine + dUTP → UMP + dUDP  (cytosol)

20. 5,6-Dihydrouracil:NAD+ oxidoreductase (rxn00719), EC 1.3.1.1
   NADH + H+ + Uracil → NAD + Hydrouracil  (cytosol)

21. 5,6-Dihydrouracil amidohydrolase (rxn01626), EC 3.5.2.2
   H2O + Hydrouracil → H+ + 3-Ureidopropanoate  (cytosol)

22. 5,6-Dihydrouracil:NADP+ oxidoreductase (rxn00720), EC 1.3.1.2
   NADPH + H+ + Uracil → NADP + Hydrouracil  (cytosol)

23. deoxyuridine:orthophosphate 2-deoxy-D-ribosyltransferase (rxn01799), EC 2.4.2.1, 2.4.2.4, 2.4.2.23, 2.4.2.2
   Phosphate + H+ + Deoxyuridine ⇌ Uracil + deoxyribose-1-phosphate  (cytosol)

24. 5-Methylcytosine aminohydrolase (rxn01025), EC 3.5.4.1
   H2O + H+ + 5-Methylcytosine → NH3 + Thymine  (cytosol)

25. 5,6-Dihydrothymine:NAD+ oxidoreductase (rxn01027), EC 1.3.1.1
   NADH + H+ + Thymine → NAD + Dihydrothymine  (cytosol)

26. 5,6-Dihydrothymine:NADP+ oxidoreductase (rxn01028), EC 1.3.1.2
   NADP + Dihydrothymine ⇌ NADPH + H+ + Thymine  (cytosol)

27. 5,6-Dihydrothymine amidohydrolase (rxn02190), EC 3.5.2.2
   H2O + Dihydrothymine → H+ + 3-Ureidoisobutyrate  (cytosol)

28. (S)-Dihydroorotate:(acceptor) oxidoreductase (rxn01361), EC 1.3.1.14, 1.3.99.11, 1.3.3.2
   NADH + H+ + Orotate → NAD + S-Dihydroorotate  (cytosol)

29. (S)-Dihydroorotate amidohydrolase (rxn01465), EC 3.5.2.3
   H2O + S-Dihydroorotate ⇌ H+ + N-Carbamoyl-L-aspartate  (cytosol)

30. ATP:dTMP phosphotransferase (rxn01513), EC 2.7.4.12, 2.7.4.9
   ATP + dTMP ⇌ ADP + dTDP  (cytosol)

31. Ribonucleotide reductase: UTP (rxn05236), EC 1.17.4.2
   UTP + trdrd → H2O + dUTP + trdox  (cytosol)

32. 2'-Deoxyuridine 5'-diphosphate:oxidized-thioredoxin (rxn06075), EC 1.17.4.1
   UDP + trdrd → H2O + dUDP + trdox  (cytosol)

33. ATP:deoxyuridine 5'-phosphotransferase (rxn01518), EC 2.7.1.21
   ATP + Deoxyuridine → ADP + dUMP  (cytosol)

34. 5'-nucleotidase (dUMP) (rxn01521), EC 3.1.3.5, 3.1.3.5
   H2O + dUMP → Phosphate + H+ + Deoxyuridine  (cytosol)